Regulon: Phvul.001G131000 targets
Species: Phaseolus vulgaris
Database: PlantRegMap
Method: promoter motif matches that lie in conserved elements or pass the FunTFBS conservation filter

Targets with a functional binding site (FunTFBS) (33):
Phvul.008G125200, Phvul.011G065000, Phvul.002G294100, Phvul.003G179500, Phvul.008G282500, Phvul.009G078300, Phvul.004G092000, Phvul.011G203000, Phvul.008G035600, Phvul.004G136600, Phvul.009G125900, Phvul.001G005200, Phvul.002G214000, Phvul.007G249700, Phvul.009G177900, Phvul.002G037800, Phvul.011G100000, Phvul.007G184500, Phvul.001G169000, Phvul.008G267100, Phvul.011G027600, Phvul.003G154800, Phvul.001G154700, Phvul.002G182100, Phvul.002G300300,
Phvul.004G141400, Phvul.011G098100, Phvul.006G121300, Phvul.007G159200, Phvul.007G052300, Phvul.003G266300, Phvul.006G060700, Phvul.002G155300

Targets with a motif in a conserved element (85):
Phvul.008G115800, Phvul.009G107300, Phvul.005G088900, Phvul.011G034900, Phvul.008G192600, Phvul.002G222100, Phvul.003G149100, Phvul.003G196800, Phvul.002G185100, Phvul.011G016100, Phvul.006G189100, Phvul.007G126300, Phvul.009G147700, Phvul.003G265000, Phvul.007G157200, Phvul.005G020700, Phvul.001G066100, Phvul.003G102200, Phvul.010G151500, Phvul.003G081900, Phvul.006G214700, Phvul.007G219200, Phvul.011G012300, Phvul.010G125300, Phvul.009G174600,
Phvul.009G262400, Phvul.008G080400, Phvul.009G248400, Phvul.006G137800, Phvul.003G243600, Phvul.001G037000, Phvul.009G118800, Phvul.003G118500, Phvul.005G131800, Phvul.011G211600, Phvul.007G267000, Phvul.011G032800, Phvul.004G107700, Phvul.002G163500, Phvul.005G120500, Phvul.011G045200, Phvul.008G013000, Phvul.007G174800, Phvul.007G194700, Phvul.008G154600, Phvul.006G152600, Phvul.007G262600, Phvul.010G126700, Phvul.011G196400, Phvul.007G115500,
Phvul.002G141200, Phvul.006G094300, Phvul.008G016500, Phvul.002G203600, Phvul.001G261200, Phvul.007G270400, Phvul.008G291500, Phvul.011G053000, Phvul.007G014700, Phvul.008G163200, Phvul.004G134400, Phvul.001G210400, Phvul.005G024200, Phvul.011G045300, Phvul.002G095900, Phvul.003G275300, Phvul.009G224900, Phvul.008G104500, Phvul.003G265100, Phvul.011G177900, Phvul.002G059000, Phvul.003G166300, Phvul.011G153400, Phvul.004G171400, Phvul.002G060800,
Phvul.005G165500, Phvul.003G169900, Phvul.002G143100, Phvul.008G230700, Phvul.002G181800, Phvul.003G187800, Phvul.004G173200, Phvul.001G118700, Phvul.010G149100, Phvul.009G156100
